Pathway: Purine metabolism - Methylorubrum extorquens DM4
KEGG pathway mdi00230
Organism: Methylorubrum extorquens DM4 (Prokaryotes > Bacteria > Alphaproteobacteria > Methylorubrum)
Genes are placed on KEGG's reference pathway by orthology. The organism may not use every step.
Class: Metabolism > Nucleotide metabolism

[De novo purine biosynthesis, PRPP + glutamine => IMP (module M00048, complete in this genome)]
1. 5-Phospho-alpha-D-ribose 1-diphosphate + L-Glutamine => 5-Phosphoribosylamine. 5-Phosphoribosylamine + Diphosphate + L-Glutamate <=> L-Glutamine + 5-Phospho-alpha-D-ribose 1-diphosphate + H2O (R01072, EC 2.4.2.14). Catalysed by amidophosphoribosyltransferase: purF (METDI4924).
2. 5-Phosphoribosylamine => 5'-Phosphoribosylglycinamide. ATP + 5-Phosphoribosylamine + Glycine <=> ADP + Orthophosphate + 5'-Phosphoribosylglycinamide (R04144, EC 6.3.4.13). Catalysed by phosphoribosylamine---glycine ligase: purD (METDI4855).
3. 5'-Phosphoribosylglycinamide => 5'-Phosphoribosyl-N-formylglycinamide. 10-Formyltetrahydrofolate + 5'-Phosphoribosylglycinamide <=> Tetrahydrofolate + 5'-Phosphoribosyl-N-formylglycinamide (R04325, EC 2.1.2.2). Catalysed by phosphoribosylglycinamide formyltransferase 1: purN (METDI2828).
4. 5'-Phosphoribosyl-N-formylglycinamide => 2-(Formamido)-N1-(5'-phosphoribosyl)acetamidine. ATP + 5'-Phosphoribosyl-N-formylglycinamide + L-Glutamine + H2O <=> ADP + Orthophosphate + 2-(Formamido)-N1-(5'-phosphoribosyl)acetamidine + L-Glutamate (R04463, EC 6.3.5.3). Catalysed by phosphoribosylformylglycinamidine synthase subunit PurS: yexA (METDI0576); phosphoribosylformylglycinamidine synthase subunit PurQ / glutaminase: purQ (METDI0577); phosphoribosylformylglycinamidine synthase subunit PurL: purL (METDI0011).
5. 2-(Formamido)-N1-(5'-phosphoribosyl)acetamidine => Aminoimidazole ribotide. ATP + 2-(Formamido)-N1-(5'-phosphoribosyl)acetamidine <=> ADP + Orthophosphate + Aminoimidazole ribotide (R04208, EC 6.3.3.1). Catalysed by phosphoribosylformylglycinamidine cyclo-ligase: purM (METDI2829).
6. Aminoimidazole ribotide => 5-Carboxyamino-1-(5-phospho-D-ribosyl)imidazole. ATP + Aminoimidazole ribotide + HCO3- <=> ADP + Orthophosphate + 5-Carboxyamino-1-(5-phospho-D-ribosyl)imidazole (R07404, EC 6.3.4.18). Catalysed by 5-(carboxyamino)imidazole ribonucleotide synthase: purK (METDI2726).
7. 5-Carboxyamino-1-(5-phospho-D-ribosyl)imidazole <=> 1-(5-Phospho-D-ribosyl)-5-amino-4-imidazolecarboxylate (R07405, EC 5.4.99.18). Catalysed by 5-(carboxyamino)imidazole ribonucleotide mutase: purE (METDI2725).
8. 1-(5-Phospho-D-ribosyl)-5-amino-4-imidazolecarboxylate <=> 1-(5'-Phosphoribosyl)-5-amino-4-(N-succinocarboxamide)-imidazole. ATP + 1-(5-Phospho-D-ribosyl)-5-amino-4-imidazolecarboxylate + L-Aspartate <=> ADP + Orthophosphate + 1-(5'-Phosphoribosyl)-5-amino-4-(N-succinocarboxamide)-imidazole (R04591, EC 6.3.2.6). Catalysed by phosphoribosylaminoimidazole-succinocarboxamide synthase: purC (METDI0565).
9. 1-(5'-Phosphoribosyl)-5-amino-4-(N-succinocarboxamide)-imidazole <=> 1-(5'-Phosphoribosyl)-5-amino-4-imidazolecarboxamide. 1-(5'-Phosphoribosyl)-5-amino-4-(N-succinocarboxamide)-imidazole <=> Fumarate + 1-(5'-Phosphoribosyl)-5-amino-4-imidazolecarboxamide (R04559, EC 4.3.2.2). Catalysed by adenylosuccinate lyase: purB (METDI1144).
10. 1-(5'-Phosphoribosyl)-5-amino-4-imidazolecarboxamide => 1-(5'-Phosphoribosyl)-5-formamido-4-imidazolecarboxamide. 10-Formyltetrahydrofolate + 1-(5'-Phosphoribosyl)-5-amino-4-imidazolecarboxamide <=> Tetrahydrofolate + 1-(5'-Phosphoribosyl)-5-formamido-4-imidazolecarboxamide (R04560, EC 2.1.2.3). Catalysed by phosphoribosylaminoimidazolecarboxamide formyltransferase / IMP cyclohydrolase: purH (METDI3299).
11. 1-(5'-Phosphoribosyl)-5-formamido-4-imidazolecarboxamide <=> IMP. IMP + H2O <=> 1-(5'-Phosphoribosyl)-5-formamido-4-imidazolecarboxamide (R01127, EC 3.5.4.10). Catalysed by phosphoribosylaminoimidazolecarboxamide formyltransferase / IMP cyclohydrolase: purH.

[Adenine ribonucleotide degradation, AMP => Urate (module M00958, complete in this genome)]
1. AMP => IMP. Reaction R00181. No gene is listed for this step.
2. IMP => Inosine. IMP + H2O <=> Inosine + Orthophosphate (R01126, EC 3.1.3.5). Catalysed by 5'/3'-nucleotidase: surE (METDI5236); 5'-nucleotidase / UDP-sugar diphosphatase: METDI2136.
3. From the substrate of step 1: AMP => Adenosine. AMP + H2O <=> Adenosine + Orthophosphate (R00183, EC 3.1.3.5). Catalysed by 5'/3'-nucleotidase: surE; 5'-nucleotidase / UDP-sugar diphosphatase: METDI2136.
4. Adenosine => Inosine. Adenosine + H2O <=> Inosine + Ammonia (R01560, EC 3.5.4.4). Catalysed by purine-nucleoside/S-methyl-5'-thioadenosine phosphorylase / adenosine deaminase: METDI3652.
5. Inosine <=> Hypoxanthine. Inosine + Orthophosphate <=> Hypoxanthine + alpha-D-Ribose 1-phosphate (R01863, EC 2.4.2.1). Catalysed by purine-nucleoside phosphorylase: xapA (METDI3735); purine-nucleoside/S-methyl-5'-thioadenosine phosphorylase / adenosine deaminase: METDI3652.
6. Hypoxanthine => Xanthine. Hypoxanthine + NAD+ + H2O <=> Xanthine + NADH + H+ (R01768, EC 1.17.1.4). Catalysed by xanthine dehydrogenase YagR molybdenum-binding subunit: METDI0975, METDI1471, METDI3583, METDI4666; xanthine dehydrogenase YagS FAD-binding subunit: oxidoreductase (METDI0974), METDI1470, oxidoreductase (METDI3582), METDI4665; xanthine dehydrogenase YagT iron-sulfur-binding subunit: METDI0973, METDI1469, METDI3581, METDI4664.
7. Xanthine => Urate. Xanthine + NAD+ + H2O <=> Urate + NADH + H+ (R02103, EC 1.17.1.4). Catalysed by xanthine dehydrogenase YagR molybdenum-binding subunit: METDI0975, METDI1471, METDI3583, METDI4666; xanthine dehydrogenase YagS FAD-binding subunit: oxidoreductase, METDI1470, METDI4665; xanthine dehydrogenase YagT iron-sulfur-binding subunit: METDI0973, METDI1469, METDI3581, METDI4664.

[Guanine ribonucleotide biosynthesis, IMP => GDP,GTP (module M00050, complete in this genome)]
1. IMP => Xanthosine 5'-phosphate. IMP + NAD+ + H2O <=> Xanthosine 5'-phosphate + NADH + H+ (R01130, EC 1.1.1.205). Catalysed by IMP dehydrogenase: guaB (METDI3708).
2. Xanthosine 5'-phosphate => GMP. ATP + Xanthosine 5'-phosphate + Ammonia <=> AMP + Diphosphate + GMP (R01230, EC 6.3.5.2). Catalysed by GMP synthase (glutamine-hydrolysing): guaA (METDI3699), METDI4241. Alternatively: ATP + Xanthosine 5'-phosphate + L-Glutamine + H2O <=> AMP + Diphosphate + GMP + L-Glutamate (R01231, EC 6.3.5.2). Catalysed by GMP synthase (glutamine-hydrolysing): guaA, METDI4241.
3. GMP <=> GDP. ATP + GMP <=> ADP + GDP (R00332, EC 2.7.4.8). Catalysed by guanylate kinase: gmk (METDI2766).
4. GDP <=> GTP. ATP + GDP <=> ADP + GTP (R00330, EC 2.7.4.6). Catalysed by nucleoside-diphosphate kinase: ndk (METDI2778).

[Adenine ribonucleotide biosynthesis, IMP => ADP,ATP (module M00049, complete in this genome)]
1. IMP => N6-(1,2-Dicarboxyethyl)-AMP. GTP + IMP + L-Aspartate <=> GDP + Orthophosphate + N6-(1,2-Dicarboxyethyl)-AMP (R01135, EC 6.3.4.4). Catalysed by adenylosuccinate synthase: purA (METDI1147).
2. N6-(1,2-Dicarboxyethyl)-AMP => AMP. N6-(1,2-Dicarboxyethyl)-AMP <=> Fumarate + AMP (R01083, EC 4.3.2.2). Catalysed by adenylosuccinate lyase: purB.
3. AMP <=> ADP. ATP + AMP <=> 2 ADP (R00127, EC 2.7.4.3). Catalysed by adenylate kinase: adk (METDI2953).
4. ADP <=> ATP. ATP + NDP <=> ADP + Nucleoside triphosphate (R00331, EC 2.7.4.6). Catalysed by nucleoside-diphosphate kinase: ndk.

[Guanine ribonucleotide degradation, GMP => Urate (module M00959, complete in this genome)]
1. GMP => Guanosine. GMP + H2O <=> Guanosine + Orthophosphate (R01227, EC 3.1.3.5). Catalysed by 5'/3'-nucleotidase: surE; 5'-nucleotidase / UDP-sugar diphosphatase: METDI2136.
2. Guanosine <=> Guanine. Guanosine + Orthophosphate <=> Guanine + alpha-D-Ribose 1-phosphate (R02147, EC 2.4.2.1). Catalysed by purine-nucleoside phosphorylase: xapA; purine-nucleoside/S-methyl-5'-thioadenosine phosphorylase / adenosine deaminase: METDI3652.
3. Guanine => Xanthine. Guanine + H2O <=> Xanthine + Ammonia (R01676, EC 3.5.4.3). Catalysed by guanine deaminase: guaD (METDI2401), guaD (METDI3919).
4. Xanthine => Urate. Reaction R02103 (METDI0975, METDI1471, METDI3583, METDI4666, oxidoreductase, METDI1470, METDI4665, METDI0973, METDI1469, METDI3581, METDI4664), as in step 7 of module M00958.

[Deoxyribonucleotide biosynthesis, ADP/GDP/CDP/UDP => dATP/dGTP/dCTP/dUTP (module M00053, partly present)]
1. ADP => dADP. dADP + Thioredoxin disulfide + H2O <=> Thioredoxin + ADP (R02017, EC 1.17.4.1). Catalysed by ribonucleoside-diphosphate reductase alpha chain: nrd (METDI1585).
2. dADP <=> dATP. ATP + dADP <=> ADP + dATP (R01137, EC 2.7.4.6). Catalysed by nucleoside-diphosphate kinase: ndk.
3. New starting compound: GDP => dGDP. dGDP + Thioredoxin disulfide + H2O <=> GDP + Thioredoxin (R02019, EC 1.17.4.1). Catalysed by ribonucleoside-diphosphate reductase alpha chain: nrd.
4. dGDP <=> dGTP. ATP + dGDP <=> ADP + dGTP (R01857, EC 2.7.4.6). Catalysed by nucleoside-diphosphate kinase: ndk.
5. New starting compound: CDP => dCDP. dCDP + Thioredoxin disulfide + H2O <=> Thioredoxin + CDP (R02024, EC 1.17.4.1). Catalysed by ribonucleoside-diphosphate reductase alpha chain: nrd.
6. dCDP => dCTP. ATP + dCDP <=> ADP + dCTP (R02326, EC 2.7.4.6). Catalysed by nucleoside-diphosphate kinase: ndk.
7. New starting compound: UDP => dUDP. dUDP + Thioredoxin disulfide + H2O <=> Thioredoxin + UDP (R02018, EC 1.17.4.1). Catalysed by ribonucleoside-diphosphate reductase alpha chain: nrd.
8. dUDP => dUTP. ATP + dUDP <=> ADP + dUTP (R02331, EC 2.7.4.6). Catalysed by nucleoside-diphosphate kinase: ndk.

[Further reactions]
- 5-Hydroxyisourate => 5-Hydroxy-2-oxo-4-ureido-2,5-dihydro-1H-imidazole-5-carboxylate. 5-Hydroxyisourate + H2O <=> 5-Hydroxy-2-oxo-4-ureido-2,5-dihydro-1H-imidazole-5-carboxylate (R06601, EC 3.5.2.17). Catalysed by 5-hydroxyisourate hydrolase: METDI2419, METDI3795.
- (S)-Allantoin <=> Allantoate. (S)-Allantoin + H2O <=> Allantoate (R02425, EC 3.5.2.5). Catalysed by allantoinase: conserved hypothetical protein (METDI2418).
- D-Ribose 5-phosphate => 5-Phospho-alpha-D-ribose 1-diphosphate. ATP + D-Ribose 5-phosphate <=> AMP + 5-Phospho-alpha-D-ribose 1-diphosphate (R01049, EC 2.7.6.1). Catalysed by ribose-phosphate pyrophosphokinase: prs (METDI4861).
- 1-(5'-Phosphoribosyl)-5-amino-4-imidazolecarboxamide <=> 5-Amino-4-imidazolecarboxyamide. 1-(5'-Phosphoribosyl)-5-amino-4-imidazolecarboxamide + Diphosphate <=> 5-Amino-4-imidazolecarboxyamide + 5-Phospho-alpha-D-ribose 1-diphosphate (R04378, EC 2.4.2.7). Catalysed by adenine phosphoribosyltransferase: apt (METDI0578).
- AMP => Adenine. AMP + H2O <=> Adenine + D-Ribose 5-phosphate (R00182, EC 3.2.2.4). Catalysed by AMP nucleosidase: amn (METDI0691).
- Adenine => Hypoxanthine. Adenine + H2O <=> Hypoxanthine + Ammonia (R01244, EC 3.5.4.2). Catalysed by adenine deaminase: ade (METDI4235).
- Hypoxanthine => IMP. IMP + Diphosphate <=> Hypoxanthine + 5-Phospho-alpha-D-ribose 1-diphosphate (R01132, EC 2.4.2.8). Catalysed by hypoxanthine phosphoribosyltransferase: hpt (METDI3629).
- Adenine <=> Deoxyadenosine. Deoxyadenosine + Orthophosphate <=> Adenine + 2-Deoxy-D-ribose 1-phosphate (R02557, EC 2.4.2.1). Catalysed by purine-nucleoside phosphorylase: xapA.
- dAMP <=> dADP. ATP + dAMP <=> ADP + dADP (R01547, EC 2.7.4.3). Catalysed by adenylate kinase: adk.
- dAMP <=> Deoxyadenosine. dAMP + H2O <=> Deoxyadenosine + Orthophosphate (R02088, EC 3.1.3.5, 3.1.3.89). Catalysed by 5'/3'-nucleotidase: surE; 5'-nucleotidase: METDI5309; 5'-nucleotidase / UDP-sugar diphosphatase: METDI2136.
- Deoxyinosine <=> Hypoxanthine. Deoxyinosine + Orthophosphate <=> Hypoxanthine + 2-Deoxy-D-ribose 1-phosphate (R02748, EC 2.4.2.1). Catalysed by purine-nucleoside phosphorylase: xapA.
- AMP <=> Adenine. AMP + Diphosphate <=> Adenine + 5-Phospho-alpha-D-ribose 1-diphosphate (R00190, EC 2.4.2.7). Catalysed by adenine phosphoribosyltransferase: apt.
- Adenosine <=> Adenine. Adenosine + Orthophosphate <=> Adenine + alpha-D-Ribose 1-phosphate (R01561, EC 2.4.2.1). Catalysed by purine-nucleoside phosphorylase: xapA; purine-nucleoside/S-methyl-5'-thioadenosine phosphorylase / adenosine deaminase: METDI3652.
- Xanthine => Xanthosine 5'-phosphate. Xanthosine 5'-phosphate + Diphosphate <=> Xanthine + 5-Phospho-alpha-D-ribose 1-diphosphate (R02142, EC 2.4.2.8). Catalysed by hypoxanthine phosphoribosyltransferase: hpt.
- Xanthosine 5'-phosphate => Xanthosine. Xanthosine 5'-phosphate + H2O <=> Xanthosine + Orthophosphate (R02719, EC 3.1.3.5). Catalysed by 5'/3'-nucleotidase: surE; 5'-nucleotidase / UDP-sugar diphosphatase: METDI2136.
- Xanthosine <=> Xanthine. Xanthosine + Orthophosphate <=> Xanthine + alpha-D-Ribose 1-phosphate (R02297, EC 2.4.2.1). Catalysed by purine-nucleoside phosphorylase: xapA.
- (S)-Ureidoglycine => (S)-Ureidoglycolate. (S)-Ureidoglycine + H2O <=> (S)-Ureidoglycolate + Ammonia (R05554, EC 3.5.3.26). Catalysed by (S)-ureidoglycine aminohydrolase: METDI2415.
- (S)-Ureidoglycolate <=> Urea + Glyoxylate. (S)-Ureidoglycolate <=> Glyoxylate + Urea (R00776, EC 4.3.2.3). Catalysed by ureidoglycolate lyase: allA (METDI2414).
- Urea => HCO3- + Ammonia. Urea + 2 H2O <=> HCO3- + 2 Ammonia (R13420, EC 3.5.1.5). Catalysed by urease subunit alpha: ureC (METDI1776), ureC (METDI1898), ureC (METDI3789), ureC (METDI4405); urease subunit beta: ureB (METDI1899); urease subunit gamma: ureA (METDI1900); urease subunit gamma/beta: ureAB (METDI1775), ureAB (METDI3791), ureAB (METDI4404).
- Oxamate => Oxalate + Ammonia. Oxamate + H2O <=> Oxalate + Ammonia (R11617, EC 3.5.1.126). Catalysed by oxamate amidohydrolase: METDI1509, METDI5907.
- ATP => AMP. ATP + H2O <=> AMP + Diphosphate (R00087, EC 3.6.1.9). Catalysed by nucleoside triphosphate diphosphatase: mazG (METDI4902).
- ATP => 3',5'-Cyclic AMP. ATP <=> 3',5'-Cyclic AMP + Diphosphate (R00089, EC 4.6.1.1). Catalysed by adenylate cyclase: METDI0585, cyaA (METDI3857), METDI3975, METDI4442, METDI4455, METDI5834.
- Guanine => GMP. GMP + Diphosphate <=> Guanine + 5-Phospho-alpha-D-ribose 1-diphosphate (R01229, EC 2.4.2.8). Catalysed by hypoxanthine phosphoribosyltransferase: hpt.
- dGTP => dGMP. dGTP + H2O <=> dGMP + Diphosphate (R01855, EC 3.6.1.-). Catalysed by XTP/dITP diphosphohydrolase: METDI0469.
- dGMP <=> Deoxyguanosine. dGMP + H2O <=> Deoxyguanosine + Orthophosphate (R01968, EC 3.1.3.5, 3.1.3.89). Catalysed by 5'/3'-nucleotidase: surE; 5'-nucleotidase: METDI5309; 5'-nucleotidase / UDP-sugar diphosphatase: METDI2136.
- dGMP <=> dGDP. ATP + dGMP <=> ADP + dGDP (R02090, EC 2.7.4.8). Catalysed by guanylate kinase: gmk.
- N6-Succino-2-amino-2'-deoxyadenylate => dZMP. N6-Succino-2-amino-2'-deoxyadenylate <=> dZMP + Fumarate (R12851, EC 4.3.2.2). Catalysed by adenylosuccinate lyase: purB.
- dZMP => dZDP. dZMP + ATP <=> dZDP + ADP (R12852, EC 2.7.4.8). Catalysed by guanylate kinase: gmk.
- dZDP => dZTP. dZDP + ATP <=> dZTP + ADP (R12853, EC 2.7.4.6). Catalysed by nucleoside-diphosphate kinase: ndk.
- Deoxyguanosine <=> Guanine. Deoxyguanosine + Orthophosphate <=> Guanine + 2-Deoxy-D-ribose 1-phosphate (R01969, EC 2.4.2.1). Catalysed by purine-nucleoside phosphorylase: xapA.
- dGTP => Deoxyguanosine. dGTP + H2O <=> Deoxyguanosine + Triphosphate (R01856, EC 3.1.5.1). Catalysed by dGTPase: dgt (METDI4196).
- GTP => GMP. GTP + H2O <=> GMP + Diphosphate (R00426, EC 3.6.1.9). Catalysed by nucleoside triphosphate diphosphatase: mazG.
- GTP => Guanosine 3'-diphosphate 5'-triphosphate. ATP + GTP <=> AMP + Guanosine 3'-diphosphate 5'-triphosphate (R00429, EC 2.7.6.5). Catalysed by GTP diphosphokinase / guanosine-3',5'-bis(diphosphate) 3'-diphosphatase: relA (METDI3985).
- Guanosine 3'-diphosphate 5'-triphosphate <=> Guanosine 3',5'-bis(diphosphate). Guanosine 3'-diphosphate 5'-triphosphate + H2O <=> Guanosine 3',5'-bis(diphosphate) + Orthophosphate (R03409, EC 3.6.1.11, 3.6.1.40). Catalysed by exopolyphosphatase / guanosine-5'-triphosphate,3'-diphosphate pyrophosphatase: METDI2834, METDI4237.
- Guanosine 3',5'-bis(diphosphate) <=> GDP. Guanosine 3',5'-bis(diphosphate) + H2O <=> GDP + Diphosphate (R00336, EC 3.1.7.2). Catalysed by GTP diphosphokinase / guanosine-3',5'-bis(diphosphate) 3'-diphosphatase: relA; guanosine-3',5'-bis(diphosphate) 3'-pyrophosphohydrolase: Conserved hypothetical protein (METDI3790).
- GTP => 3',5'-Cyclic GMP. GTP <=> 3',5'-Cyclic GMP + Diphosphate (R00434, EC 4.6.1.1). Catalysed by adenylate cyclase: METDI0585, cyaA, METDI3975, METDI4442, METDI4455, METDI5834.
- IDP <=> ITP. ATP + IDP <=> ADP + ITP (R00722, EC 2.7.4.6). Catalysed by nucleoside-diphosphate kinase: ndk.
- ITP => IMP. ITP + H2O <=> IMP + Diphosphate (R00720, EC 3.6.1.66). Catalysed by XTP/dITP diphosphohydrolase: METDI0469; nucleoside triphosphate diphosphatase: mazG.
- alpha-D-Ribose 1-phosphate <=> D-Ribose 5-phosphate (R01057, EC 5.4.2.2, 5.4.2.7). Catalysed by phosphoglucomutase: pgm (METDI3656); phosphopentomutase: deoB (METDI2695); phosphomannomutase / phosphoglucomutase: METDI5119.
- XTP => Xanthosine 5'-phosphate. XTP + H2O <=> Xanthosine 5'-phosphate + Diphosphate (R02720, EC 3.6.1.66). Catalysed by XTP/dITP diphosphohydrolase: METDI0469.
- dIDP <=> dITP. ATP + dIDP <=> ADP + dITP (R03530, EC 2.7.4.6). Catalysed by nucleoside-diphosphate kinase: ndk.
- dITP => 2'-Deoxyinosine 5'-phosphate. dITP + H2O <=> 2'-Deoxyinosine 5'-phosphate + Diphosphate (R03531, EC 3.6.1.66). Catalysed by XTP/dITP diphosphohydrolase: METDI0469.
- 2',3'-Cyclic AMP => 3'-AMP. 2',3'-Cyclic AMP + H2O <=> 3'-AMP (R03537, EC 3.1.4.16). Catalysed by 2',3'-cyclic-nucleotide 2'-phosphodiesterase: METDI3143.
- 3'-AMP => Adenosine. 3'-AMP + H2O <=> Adenosine + Orthophosphate (R01562, EC 3.1.3.6). Catalysed by 5'/3'-nucleotidase: surE.
- 2',3'-Cyclic GMP => Guanosine 3'-phosphate. 2',3'-Cyclic GMP + H2O <=> Guanosine 3'-phosphate (R05135, EC 3.1.4.16). Catalysed by 2',3'-cyclic-nucleotide 2'-phosphodiesterase: METDI3143.
- Guanosine 3'-phosphate => Guanosine. Guanosine 3'-phosphate + H2O <=> Guanosine + Orthophosphate (R02148, EC 3.1.3.6). Catalysed by 5'/3'-nucleotidase: surE.
- Sulfate => Adenylyl sulfate. ATP + Sulfate <=> Diphosphate + Adenylyl sulfate (R00529, EC 2.7.7.4). Catalysed by sulfate adenylyltransferase subunit 1: cysN (METDI3009); sulfate adenylyltransferase subunit 2: cysD (METDI3010).

[Compounds on the reference map, across all species]
ATP; ADP; CO2; Ammonia; AMP; GDP; Glycine; DNA; GTP; RNA; Glyoxylate; 3'-Phosphoadenylyl sulfate; Adenosine 3',5'-bisphosphate; Sulfate; L-Glutamine; ITP; Urea; IDP; D-Ribose 5-phosphate; 5-Phospho-alpha-D-ribose 1-diphosphate; IMP; dATP; GMP; Adenine; Carbamoyl phosphate; dADP; Oxalate; Adenosine; Adenylyl sulfate; Guanine; Hypoxanthine; dGTP; HCO3-; Inosine; ADP-ribose; Deoxyguanosine; dAMP; dGDP; dGMP; Urate; Xanthine; Guanosine; Allantoate; Deoxyadenosine; 3',5'-Cyclic AMP; (S)-Ureidoglycolate; alpha-D-Ribose 1-phosphate; Xanthosine 5'-phosphate; XTP; Oxalureate; 3',5'-Cyclic GMP; Guanosine 3',5'-bis(diphosphate); P1,P4-Bis(5'-adenosyl)tetraphosphate; P1,P4-Bis(5'-guanosyl) tetraphosphate; dIDP; dITP; 3'-AMP; Oxamate; Xanthosine; (S)-Ureidoglycine; (R)(-)-Allantoin; (S)-Allantoin; 2',3'-Cyclic AMP; N-Formiminoglycine; 5-Phosphoribosylamine; Aminoimidazole ribotide; Adenosine tetraphosphate; Inosine 5'-tetraphosphate; N6-(1,2-Dicarboxyethyl)-AMP; 5'-Phosphoribosylglycinamide; 5-Amino-4-imidazolecarboxyamide; 5'-Phosphoribosyl-N-formylglycinamide; P1,P4-Bis(5'-xanthosyl) tetraphosphate; Guanosine 3'-diphosphate 5'-triphosphate; 2-(Formamido)-N1-(5'-phosphoribosyl)acetamidine; 1-(5'-Phosphoribosyl)-5-amino-4-imidazolecarboxamide; 1-(5'-Phosphoribosyl)-5-formamido-4-imidazolecarboxamide; 1-(5-Phospho-D-ribosyl)-5-amino-4-imidazolecarboxylate; 1-(5'-Phosphoribosyl)-5-amino-4-(N-succinocarboxamide)-imidazole; 5-Aminoimidazole; Deoxyinosine; Urate-3-ribonucleoside; 5-Ureido-4-imidazole carboxylate; 5-Amino-4-imidazole carboxylate; Acetyl adenylate; Guanosine 3'-phosphate; 2',3'-Cyclic GMP; Imidazolone; 2'-Deoxyinosine 5'-phosphate; P1,P3-Bis(5'-adenosyl) triphosphate; 5'-Benzoylphosphoadenosine; 5'-Butyrylphosphoinosine; 5-Hydroxyisourate; 5-Hydroxy-2-oxo-4-ureido-2,5-dihydro-1H-imidazole-5-carboxylate; 5-Carboxyamino-1-(5-phospho-D-ribosyl)imidazole; N6-Succino-2-amino-2'-deoxyadenylate; dZMP; dZDP; dZTP; 8-Hydroxyadenine; 2,8-Dihydroxyadenine

[Modules complete in this genome]
- De novo purine biosynthesis, PRPP + glutamine => IMP (M00048)
- Adenine ribonucleotide biosynthesis, IMP => ADP,ATP (M00049)
- Guanine ribonucleotide biosynthesis, IMP => GDP,GTP (M00050)
- PRPP biosynthesis, ribose-5P => PRPP (M00005)
- Guanine ribonucleotide degradation, GMP => Urate (M00959)
- Adenine ribonucleotide degradation, AMP => Urate (M00958)

[Related pathways]
- Pentose phosphate pathway; Arginine biosynthesis; Alanine, aspartate and glutamate metabolism; Glycine, serine and threonine metabolism; Histidine metabolism; Glyoxylate and dicarboxylate metabolism; Thiamine metabolism; Riboflavin metabolism; Folate biosynthesis
